# Protein homeostasis > ubiquitin-proteasome system > ubiquitin-fold protein conjugation > UFM conjugation > UFM-activating E1 protein

Organism: Aegilops tauschii
Source: MapMan bin assignment (PLAZA 5.0)

Genes assigned to this bin (1):
- AET7Gv20270500

Identifier: 19.2.2.6.2
Parent bin: Protein homeostasis > ubiquitin-proteasome system > ubiquitin-fold protein conjugation > UFM conjugation
